Phenylacetate degradation in Amycolatopsis saalfeldensis

Class: Aromatic compound metabolism. Proteins placed by automatic annotation (unreviewed entries).

Member: phenylacetate--CoA ligase (EC 6.2.1.30). Genes: SAMN04489732_11493 (A0A1H8YFU2)
  2-phenylacetate + ATP + CoA = phenylacetyl-CoA + AMP + diphosphate [RHEA:20956]
